L-threonine biosynthesis in Leuconostoc litchii

Class: Amino-acid biosynthesis. Proteins placed by automatic annotation (unreviewed entries).

Sub-pathway: L-threonine from L-aspartate
Step 1 of 5: aspartate kinase (EC 2.7.2.4). Genes: ESZ47_03210 (A0A6P2CSB0)
  L-aspartate + ATP = 4-phospho-L-aspartate + ADP [RHEA:23776]
Step 2 of 5: aspartate-semialdehyde dehydrogenase (EC 1.2.1.11). Genes: asd (ESZ47_07535, A0A6P2CKQ3)
  L-aspartate 4-semialdehyde + phosphate + NADP(+) = 4-phospho-L-aspartate + NADPH + H(+) [RHEA:24284]
Step 3 of 5: homoserine dehydrogenase (EC 1.1.1.3). Genes: ESZ47_03200 (A0A6P2CMB4)
  L-homoserine + NADP(+) = L-aspartate 4-semialdehyde + NADPH + H(+) [RHEA:15761]
Step 4 of 5: homoserine kinase (EC 2.7.1.39). Genes: thrB (ESZ47_03205, A0A6P2CMQ6)
  L-homoserine + ATP = O-phospho-L-homoserine + ADP + H(+) [RHEA:13985]
Step 5 of 5: threonine synthase (EC 4.2.3.1). Genes: ESZ47_03195 (A0A6P2CNL4)
  O-phospho-L-homoserine + H2O = L-threonine + phosphate [RHEA:10840]
